coniferin metabolism

Organism: Solanum pennellii
Source: SpennelliiCyc enzyme list, placed on PMN pathways by enzyme name (computationally predicted pathway/genome database)

Reactions in order:
1. UDP-α-D-glucose + coniferyl alcohol => H+ + coniferin + UDP (EC 2.4.1.111; 2.4.1.111-RXN)
   enzyme: coniferyl alcohol glucosyltransferase, encoded by Sopen12g031970, Sopen01g049950, Sopen01g049960, Sopen01g049980, Sopen01g050000
   follows step 2
2. H2O + coniferin => coniferyl alcohol + D-glucopyranose (EC 3.2.1.126; CONIFERIN-BETA-GLUCOSIDASE-RXN)
   no enzyme is linked to this step in the database

Genes (5): Sopen12g031970, Sopen01g049950, Sopen01g049960, Sopen01g049980, Sopen01g050000

Identifier: PWY-116
Pathway class: Lignin Biosynthesis; Phenylpropanoid Derivative Degradation
Evidence in the reference record: experimental
References: PMID 11042211, 10973093, 5593877, 4731963, 11430981, 15907484, 11960740, 14503002, 10430877, 14709025, 15986215, 7765617, 7724669, 10412914, 27355, 10853, 6210530, 15144378

Summary (from the reference record of this pathway):
General background: Glucosyltransferases as one subclass of glycosyltransferases are involved in the glucosylation of a broad variety of secondary plant metabolites, amongst them monolignols involved in the metabolic sequence of lignin biosynthesis. Modifying enzymes such as the multigene family of glucosyltransferases contribute to the plasticity of metabolism where corresponding products are either involved in a particular biosynthetic route or may act as gateways into different metabolic pathways [PMID 11042211] [PMID 10973093]. The presence and significance to lignification of glucosylated cinnamyl alcohols in the cambium of woody plants were emphasized several decades ago by Freudenberg [PMID 5593877]. Although glucosyltransferases in general may cover a broad substrate spectrum it has been demonstrated that certain glucosyltransferases exhibit a rather strict specificity towards their substrates [PMID 4731963] [PMID 11430981] [PMID 15907484]. Extensive research has revised the view about how the metabolic sequence for lignin formation proceeds in plants. It appears that the interconversion of lignin precursors may occur at varied points along the lignification pathway, along a preferred metabolic route, but most probably not at the phenylpropanoid acid stage [PMID 11960740] [PMID 14503002]. Furthermore, the ratio of guaiacyl to syringyl units can be modified at the level of CoA esters, cinnamyl aldehydes [PMID 10430877], cinnamyl alcohols [PMID 14709025] and monolignol glucosides. However, it is still a matter of debate whether and to what extent monomeric alcohol and aldehyde glucosides are involved in the in vivo lignin biosynthesis [PMID 11430981] [PMID 15986215] and more research is needed to address this issue. The CAGT activity obtained from seasonal harvests of cambium and developing xylem appeared synchronously with resumption of cambial cell-division activity and is, as its product coniferin, completely undetectable in dormant tissues. This link between cambial and enzymatic activity still remains to be demonstrated for the enzymatic counterpart of this pathway, the coniferin specific β-glucosidase [PMID 7765617] [PMID 7724669] [PMID 10412914] which liberates the aglycones and makes them available for the final assembly of lignin. The turnover of coniferin in pine seedlings has been measured with a half life in the order of 60 to 120 hr, but a quantitative correlation between coniferin turnover and lignification could not be established [PMID 27355]. Coniferin accumulation appears to be under hormonal control. The metabolization of exogenous coniferin in dependence on hormone supplements has been demonstrated in cell cultures of Pinus strobus cambium. A combination of auxin-cytokinin in the media quickly abolished exogenous applied coniferin whereas the control experiment (auxin and cytokinin alone) had no such effect. It was discussed that a defined ratio of auxin to cytokinin promotes coniferin hydrolysis as demonstrated in various plant tissues and that the varying ratio of this plant hormones throughout the cambial region may be the regulative principle for the observed spatial and temporal phenomenon of accumulation or disappearance of coniferin. Proof for the significance of exogenous and endogenous signals on the biosynthesis of phenylpropanoids and their derivatives is also the recently published accumulation of coniferin and syringin upon light induction in roots of Arabidopsis thaliana [PMID 15144378]. The reported coniferin accumulation is the result of a high-irradiance response (HIR) demonstrating the involvement of primary photoreceptors such as phytochrome and cryptochrome. About the pathway: The most prominent monolignol glucoside accumulating in a variety of plants is the 4-O-β-D-glucopyranoside of trans-coniferyl alcohol, i.e. coniferin. The enzyme catalyzing the formation of coniferin has been purified from different plant sources [PMID 10853] and appears to be most active in developing xylem of gymnosperms [PMID 6210530] [PMID 11430981]. The UDPG:coniferyl alcohol glucosyltransferase (CAGT) also glucosylates sinapyl alcohol with high efficiency in pine cambium and cell cultures of Forsythia and Rosa spec. [PMID 10853]. In addition, coniferyl and sinapyl aldehydes have been converted with comparable catalytic efficiency [PMID 6210530] [PMID 11430981] [PMID 10853] (monolignol glucosides biosynthesis). The coniferin specific β-glucosidase (and isomers thereof) was isolated from the differentiating xylem of pines and characterized with regard to biochemical and molecular features [PMID 7765617] [PMID 7724669] [PMID 10412914]. The β-glucosidase specifically acts on coniferin and syringin and has been shown to be exclusively localized to the differentiating xylem [PMID 7724669] supporting a potential role of the enzyme in the lignification process. The in vitro finding that coniferylaldehyde glucoside can be enzymatically derive from coniferin and that the aldehyde glucoside can be deglucosylated to yield coniferylaldehyde suggest an alternative pathway for coniferin to enter the monolignol biosynthetic route [PMID 15986215].
